Organism: Secale cereale
Source: MapMan bin assignment (PLAZA 5.0)

Genes assigned to this bin (1):
- GWHGASIY034367

MapMan bin: Nucleotide metabolism > purines > ribonucleotide (RN) anabolism > glycinamide RN transformylase
Identifier: 6.1.1.3
Parent bin: Nucleotide metabolism > purines > ribonucleotide (RN) anabolism
